O-Antigen nucleotide sugar biosynthesis - Betta splendens (Siamese fighting fish)
KEGG pathway bspl00541
Organism: Betta splendens (Siamese fighting fish) (Eukaryotes > Animals > Fishes > other Teleostei)
Projected from a reference pathway through KEGG orthologs, so not all of it need apply to this organism.
Class: Metabolism > Glycan biosynthesis and metabolism

CMP-Neu5Ac/Neu5Gc biosynthesis, animals, UDP-GlcNAc => CMP-Neu5Ac => CMP-Neu5Gc (module M00955, complete in this genome):
(1) UDP-N-acetyl-alpha-D-glucosamine => N-Acetyl-D-mannosamine. UDP-N-acetyl-alpha-D-glucosamine + H2O <=> N-Acetyl-D-mannosamine + UDP (R00414, EC 3.2.1.183). Catalysed by bifunctional UDP-N-acetylglucosamine 2-epimerase / N-acetylmannosamine kinase: gne (114852873).
(2) N-Acetyl-D-mannosamine => N-Acetyl-D-mannosamine 6-phosphate. ATP + N-Acetyl-D-mannosamine <=> ADP + N-Acetyl-D-mannosamine 6-phosphate (R02705, EC 2.7.1.60). Catalysed by bifunctional UDP-N-acetylglucosamine 2-epimerase / N-acetylmannosamine kinase: gne.
(3) N-Acetyl-D-mannosamine 6-phosphate <=> N-Acetylneuraminate 9-phosphate. N-Acetylneuraminate 9-phosphate + Orthophosphate <=> N-Acetyl-D-mannosamine 6-phosphate + Phosphoenolpyruvate + H2O (R04435, EC 2.5.1.56, 2.5.1.57). Catalysed by sialic acid synthase: 114858266, 114858277, 114858282.
(4) N-Acetylneuraminate 9-phosphate => N-Acetylneuraminate. N-Acetylneuraminate 9-phosphate + H2O <=> N-Acetylneuraminate + Orthophosphate (R01805, EC 3.1.3.29). Catalysed by N-acylneuraminate-9-phosphatase: nanp (114842027).
(5) N-Acetylneuraminate <=> CMP-N-acetylneuraminate. CTP + N-Acetylneuraminate <=> Diphosphate + CMP-N-acetylneuraminate (R01117, EC 2.7.7.43). Catalysed by N-acylneuraminate/3-deoxy-D-glycero-D-galacto-nononate cytidylyltransferase: cmasa (114847429).
(6) CMP-N-acetylneuraminate => CMP-N-glycoloylneuraminate. CMP-N-acetylneuraminate + 2 Ferrocytochrome b5 + Oxygen + 2 H+ <=> CMP-N-glycoloylneuraminate + 2 Ferricytochrome b5 + H2O (R01115, EC 1.14.18.2). Catalysed by CMP-N-acetylneuraminate monooxygenase: cmah (114862045).

GDP-L-Fuc biosynthesis, GDP-Man => GDP-L-Fuc (module M01016, complete in this genome):
(1) GDP-mannose => GDP-4-dehydro-6-deoxy-D-mannose. GDP-mannose <=> GDP-4-dehydro-6-deoxy-D-mannose + H2O (R00888, EC 4.2.1.47). Catalysed by GDPmannose 4,6-dehydratase: gmds (114853197).
(2) GDP-4-dehydro-6-deoxy-D-mannose => GDP-L-fucose. GDP-L-fucose + NADP+ <=> GDP-4-dehydro-6-deoxy-D-mannose + NADPH + H+ (R05692, EC 1.1.1.271). Catalysed by GDP-L-fucose synthase: 114854112.

Further reactions:
  UDP-glucose => UDP-glucuronate. UDP-glucose + H2O + 2 NAD+ <=> UDP-glucuronate + 2 NADH + 2 H+ (R00286, EC 1.1.1.22). Catalysed by UDPglucose 6-dehydrogenase: ugdh (114856618).
  dTDP-glucose => dTDP-4-oxo-6-deoxy-D-glucose. dTDP-glucose <=> dTDP-4-oxo-6-deoxy-D-glucose + H2O (R06513, EC 4.2.1.46). Catalysed by dTDP-glucose 4,6-dehydratase: 114851095.
  D-Mannose 6-phosphate => 3-Deoxy-D-glycero-D-galacto-non-2-ulopyranosonate 9-phosphate. Phosphoenolpyruvate + D-Mannose 6-phosphate + H2O <=> 3-Deoxy-D-glycero-D-galacto-non-2-ulopyranosonate 9-phosphate + Orthophosphate (R11439, EC 2.5.1.132). Catalysed by sialic acid synthase: 114858266, 114858277, 114858282.
  3-Deoxy-D-glycero-D-galacto-non-2-ulopyranosonate => CMP-3-deoxy-D-glycero-D-galacto-non-2-ulopyranosonate. CTP + 3-Deoxy-D-glycero-D-galacto-non-2-ulopyranosonate <=> Diphosphate + CMP-3-deoxy-D-glycero-D-galacto-non-2-ulopyranosonate (R11441, EC 2.7.7.92). Catalysed by N-acylneuraminate/3-deoxy-D-glycero-D-galacto-nononate cytidylyltransferase: cmasa.
  D-Mannose 1-phosphate <=> GDP-mannose. GTP + D-Mannose 1-phosphate <=> Diphosphate + GDP-mannose (R00885, EC 2.7.7.13). Catalysed by mannose-1-phosphate guanylyltransferase: gmppaa (114847315), gmppb (114855977).
  Ferrocytochrome b5 + N-Acetylneuraminate => Ferricytochrome b5 + N-Glycoloyl-neuraminate. N-Acetylneuraminate + 2 Ferrocytochrome b5 + Oxygen + 2 H+ <=> N-Glycoloyl-neuraminate + 2 Ferricytochrome b5 + H2O (R01803, EC 1.14.18.2). Catalysed by CMP-N-acetylneuraminate monooxygenase: cmah.
  N-Glycoloyl-neuraminate <=> CMP-N-glycoloylneuraminate. CTP + N-Glycoloyl-neuraminate <=> Diphosphate + CMP-N-glycoloylneuraminate (R04215, EC 2.7.7.43). Catalysed by N-acylneuraminate/3-deoxy-D-glycero-D-galacto-nononate cytidylyltransferase: cmasa.
  Ferricytochrome b5 => Ferrocytochrome b5. NADH + 2 Ferricytochrome b5 <=> NAD+ + 2 Ferrocytochrome b5 + H+ (R00100, EC 1.6.2.2). Catalysed by cytochrome-b5 reductase: 114857952, 114862533.
  N-Acetylneuraminate => N-Acetyl-D-mannosamine. N-Acetylneuraminate <=> N-Acetyl-D-mannosamine + Pyruvate (R01811, EC 4.1.3.3). Catalysed by N-acetylneuraminate lyase: 114853002.
  D-Glucose 1-phosphate <=> UDP-glucose. UTP + D-Glucose 1-phosphate <=> Diphosphate + UDP-glucose (R00289, EC 2.7.7.9). Catalysed by UTP--glucose-1-phosphate uridylyltransferase: ugp2b (114842036), 114866974.
  N-Acetyl-alpha-D-glucosamine 1-phosphate => UDP-N-acetyl-alpha-D-glucosamine. UTP + N-Acetyl-alpha-D-glucosamine 1-phosphate <=> Diphosphate + UDP-N-acetyl-alpha-D-glucosamine (R00416, EC 2.7.7.23). Catalysed by UDP-N-acetylglucosamine/UDP-N-acetylgalactosamine diphosphorylase: uap1 (114853159), uap1l1 (114866644).

Modules complete in this genome:
  CMP-Neu5Ac/Neu5Gc biosynthesis, animals, UDP-GlcNAc => CMP-Neu5Ac => CMP-Neu5Gc (M00955)
  GDP-L-Fuc biosynthesis, GDP-Man => GDP-L-Fuc (M01016)
